CTP biosynthesis via salvage pathway in Struthidea cinerea

Class: Pyrimidine metabolism. Proteins placed by automatic annotation (unreviewed entries).

Sub-pathway: CTP from cytidine
Step 1 of 3: uridine/cytidine kinase (EC 2.7.1.48). Genes: Uckl1_1 (STRCIN_R12133, A0A7K8FGA1)
  uridine + ATP = UMP + ADP + H(+) [RHEA:16825]
  cytidine + ATP = CMP + ADP + H(+) [RHEA:24674]
Step 1 of 3: uridine/cytidine kinase (EC 2.7.1.48). Genes: Uck2 (STRCIN_R03539, A0A7K8F5R6), Uck1 (STRCIN_R00526, A0A7K8FI89)
  cytidine + ATP = CMP + ADP + H(+) [RHEA:24674]
  uridine + ATP = UMP + ADP + H(+) [RHEA:16825]
